Organism: Ramphastos sulfuratus. Proteins placed by automatic annotation (unreviewed entries).

Member. Genes: Inpp4b (RAMSUL_R09212, A0A852BNQ1)
  1D-myo-inositol 3,4-bisphosphate + H2O = 1D-myo-inositol 3-phosphate + phosphate [RHEA:43388]
Member. Genes: Inpp4a (RAMSUL_R05291, A0A852BUU6)
  1D-myo-inositol 3,4-bisphosphate + H2O = 1D-myo-inositol 3-phosphate + phosphate [RHEA:43388]
  1D-myo-inositol 1,3,4-trisphosphate + H2O = 1D-myo-inositol 1,3-bisphosphate + phosphate [RHEA:43392]

Pathway: phosphatidylinositol signaling pathway (signal transduction) in Ramphastos sulfuratus.
